Nonribosomal peptide structures - Agrilactobacillus fermenti
KEGG pathway afk01054
Organism: Agrilactobacillus fermenti (Prokaryotes > Bacteria > Bacilli > Agrilactobacillus)
Projected from a reference pathway through KEGG orthologs, so not all of it need apply to this organism.
Only part of this genome's gene assignments is listed here.
Class: Metabolism > Metabolism of terpenoids and polyketides

[Genes]
* ACNAN0_03250: aspartate racemase [K01779; EC 5.1.1.13]
